Organism: Stenotrophomonas pictorum JCM 9942. Proteins placed by automatic annotation (unreviewed entries).

Member: 4-hydroxybenzoate polyprenyltransferase (EC 2.5.1.39). Genes: ubiA (ARC78_01200, A0A0R0AF49)
  all-trans-octaprenyl diphosphate + 4-hydroxybenzoate = 4-hydroxy-3-(all-trans-octaprenyl)benzoate + diphosphate [RHEA:27782]
Member: 2-methoxy-6-polyprenyl-1,4-benzoquinol methylase (EC 2.1.1.201); demethylmenaquinone methyltransferase (EC 2.1.1.163). Genes: ubiE (ARC78_05560, A0A0R0ASX3)
  a 2-methoxy-6-(all-trans-polyprenyl)benzene-1,4-diol + S-adenosyl-L-methionine = a 5-methoxy-2-methyl-3-(all-trans-polyprenyl)benzene-1,4-diol + S-adenosyl-L-homocysteine + H(+) [RHEA:28286]
  a 2-demethylmenaquinol + S-adenosyl-L-methionine = a menaquinol + S-adenosyl-L-homocysteine + H(+) [RHEA:42640]
Member: 3-demethylubiquinol 3-O-methyltransferase (EC 2.1.1.64); 2-polyprenyl-6-hydroxyphenol methylase (EC 2.1.1.222). Genes: ubiG (ARC78_08335, A0A0R0AP67)
  a 3-demethylubiquinol + S-adenosyl-L-methionine = a ubiquinol + S-adenosyl-L-homocysteine + H(+) [RHEA:44380]
  a 3-(all-trans-polyprenyl)benzene-1,2-diol + S-adenosyl-L-methionine = a 2-methoxy-6-(all-trans-polyprenyl)phenol + S-adenosyl-L-homocysteine + H(+) [RHEA:31411]
Member: 3-demethoxyubiquinol 3-hydroxylase (EC 1.14.99.60). Genes: coq7 (ARC78_09535, A0A0R0ABK2)
  a 5-methoxy-2-methyl-3-(all-trans-polyprenyl)benzene-1,4-diol + AH2 + O2 = a 3-demethylubiquinol + A + H2O [RHEA:50908]
Other members. Genes: ARC78_11935 (A0A0R0A7U1), ARC78_11940 (A0A0R0A851), ubiK (ARC78_10815, A0A0R0A9H2), ARC78_14790 (A0A0R0AB57), ARC78_02960 (A0A0R0AJ12), ubiJ (ARC78_02965, A0A0R0AJ94)

Pathway: ubiquinone biosynthesis (cofactor biosynthesis) in Stenotrophomonas pictorum JCM 9942.
